Carbohydrate-active enzymes of one genome, by CAZy family (locus or protein name [GenBank protein]).
Glycoside Hydrolases (GH) in 53 proteins; GlycosylTransferases (GT) in 48 proteins; Carbohydrate Esterases (CE) in 3 proteins; Carbohydrate-Binding Modules (CBM) in 13 proteins

GH1 (2): CEP90_18335 [ASE70127.1]; CEP90_14430 [ASE69447.1]
GH3 (2): CEP90_03390 [ASE67575.1]; CEP90_22780 [ASE70890.1]
GH4 (2): CEP90_11690 [ASE68985.1]; CEP90_02480 [ASE67425.1]
GH8 (1): CEP90_15310 [ASE71452.1]
GH13 (4): CEP90_10875 (TreC) [ASE68840.1]; CEP90_15040 [ASE69554.1]; CEP90_01165 (TreY) [ASE67197.1]; CEP90_23870 [AVK73577.1]
GH18+CBM5 (1): CEP90_09995 [ASE68693.1]
GH19 (2): CEP90_03110 [ASE67528.1]; CEP90_24365 (fragment) [ASE71160.2]
GH19+CBM73 (1): CEP90_08810 [ASE68483.1]
GH23 (6): CEP90_17990 [ASE70064.1]; CEP90_10175 [ASE68727.1]; CEP90_12120 [ASE69065.1]; CEP90_20610 [ASE70507.1]; CEP90_19300 [ASE70292.1]; CEP90_24775 (EmtA) [ASE71228.1]
GH23+CBM50+CBM50 (1): CEP90_08665 [ASE68461.1]
GH24 (3): CEP90_08075 [ASE71391.1]; CEP90_15395 (fragment) [ASE69616.1]; CEP90_04335 [ASE67739.1]
GH30 (1): CEP90_11000 [ASE68861.1]
GH31 (3): CEP90_13155 [ASE69246.1]; CEP90_09875 [ASE68672.1]; CEP90_14590 [ASE69472.1]
GH33 (1): CEP90_02850 [AVK73345.1]
GH37 (2): CEP90_15405 (TreF) [ASE69618.1]; CEP90_24790 (TreA) [ASE71231.1]
GH43 (1): CEP90_09285 [ASE68568.1]
GH73 (2): CEP90_15045 [ASE69555.1]; CEP90_03530 (FlgJ) [ASE67600.1]
GH77 (1): CEP90_15855 [ASE69698.1]
GH102 (1): CEP90_18710 [ASE70190.1]
GH103 (1): CEP90_19540 [ASE70336.1]
GH105 (1): CEP90_24135 [ASE71123.1]
GH108 (1): CEP90_10005 [ASE68695.1]
GH127 (1): CEP90_14965 [ASE69539.1]
GH186 (2): CEP90_03700 (MdoG) [ASE71348.1]; CEP90_00830 (MdoD) [ASE67136.1]
GHnc (5): CEP90_14295 [ASE69421.1]; CEP90_26375 [ASE71715.1]; CEP90_25420 [ASE71545.1]; CEP90_00160 [AVK73307.1]; CEP90_03440 [ASE67583.1]
GT1 (1): CEP90_19875 [ASE70390.1]
GT2 (12): CEP90_03695 [ASE67630.1]; CEP90_14820 [ASE69512.1]; CEP90_15300 (BcsA) [ASE69599.1]; CEP90_23050 [ASE70939.1]; CEP90_05855 [ASE67993.1]; CEP90_12190 [ASE69079.1]; CEP90_23205 [ASE70965.1]; CEP90_22030 [ASE70759.1]; CEP90_23070 (WcaE) [AVK73567.1]; CEP90_06710 [AVK73385.1]; CEP90_05835 [AVK73374.1]; CEP90_23195 (RfbV) [AVK73569.1]
GT4 (8): CEP90_14750 [ASE69500.1]; CEP90_23095 (WcaI) [ASE70947.1]; CEP90_23125 (WcaL) [ASE70953.1]; CEP90_05850 [ASE67992.1]; CEP90_14735 [ASE69497.1]; CEP90_23060 (WcaC) [ASE70941.1]; CEP90_14780 [ASE69505.2]; CEP90_23200 [AVK73570.1]
GT5 (1): CEP90_15745 [ASE69679.1]
GT8 (2): CEP90_14755 [ASE69501.1]; CEP90_14760 [ASE69502.1]
GT9 (3): CEP90_14730 [ASE69496.1]; CEP90_14790 [ASE69507.1]; CEP90_14795 [ASE69508.1]
GT19 (1): CEP90_08840 [ASE68489.1]
GT20 (1): CEP90_24050 [ASE71106.1]
GT26 (1): CEP90_13630 [ASE69318.1]
GT28 (1): CEP90_09400 (MurG) [ASE68590.1]
GT30 (1): CEP90_14725 [ASE69495.1]
GT35 (2): CEP90_15750 [ASE69680.1]; CEP90_15850 [ASE69697.1]
GT51 (4): CEP90_09060 (MrcB) [ASE68527.1]; CEP90_15960 [ASE69717.1]; CEP90_20805 [ASE70543.1]; CEP90_16835 [ASE69871.1]
GT56 (1): CEP90_13640 [ASE69320.1]
GT73 (2): CEP90_14775 (fragment) [ASE69504.1]; CEP90_14770 [ASE69503.2]
GT83 (1): CEP90_22015 [ASE70756.1]
GT119 (2): CEP90_09405 [ASE68591.1]; CEP90_06280 [AVK73380.1]
GT120 (1): CEP90_13635 [ASE69319.1]
GT121 (1): CEP90_14785 [ASE69506.1]
GTnc (2): CEP90_05830 [ASE67991.2]; CEP90_12430 [ASE69121.1]
CE8 (1): CEP90_05490 [ASE67940.1]
CE9 (1): CEP90_06050 [ASE68029.1]
CE11 (1): CEP90_09370 [ASE68584.1]
CBM34+GH13 (1): CEP90_07545 [ASE68286.1]
CBM48+GH13 (4): CEP90_01170 (GlgX) [ASE67198.1]; CEP90_15735 (GlgX) [ASE69677.1]; CEP90_15730 (GlgB) [ASE69676.1]; CEP90_01160 (TreZ) [AVK73319.1]
CBM50 (4): CEP90_19760 [ASE70373.1]; CEP90_19055 (NlpD) [ASE70249.1]; CEP90_24250 [ASE71141.1]; CEP90_18410 [ASE70139.1]
CBM96 (1): CEP90_11635 [ASE68975.1]

Name of this entry: Salmonella enterica FDAARGOS_312.